Organism: Lacticaseibacillus paracasei ATCC 334. Proteins placed by automatic annotation (unreviewed entries).

Member: dTDP-4-dehydrorhamnose 3,5-epimerase (EC 5.1.3.13). Genes: LSEI_2014 (Q036V3)
  dTDP-4-dehydro-6-deoxy-alpha-D-glucose = dTDP-4-dehydro-beta-L-rhamnose [RHEA:16969]
Other members. Genes: LSEI_2012 (Q036V5)

Pathway: dTDP-L-rhamnose biosynthesis (carbohydrate biosynthesis) in Lacticaseibacillus paracasei ATCC 334.
